Organism: Marilutibacter maris. Proteins placed by automatic annotation (unreviewed entries).

Sub-pathway: CoA from (R)-pantothenate
Step 1 of 5: pantothenate kinase (EC 2.7.1.33). Genes: coaX (C9I47_0611, A0A2U9T5U6)
  (R)-pantothenate + ATP = (R)-4'-phosphopantothenate + ADP + H(+) [RHEA:16373]
Step 4 of 5: pantetheine-phosphate adenylyltransferase (EC 2.7.7.3). Genes: coaD (C9I47_1031, A0A2U9T894)
  (R)-4'-phosphopantetheine + ATP + H(+) = 3'-dephospho-CoA + diphosphate [RHEA:19801]
Step 5 of 5: dephospho-CoA kinase (EC 2.7.1.24). Genes: coaE (C9I47_0776, A0A2U9T5N2)
  3'-dephospho-CoA + ATP = ADP + CoA + H(+) [RHEA:18245]

Pathway: coenzyme A biosynthesis (cofactor biosynthesis) in Marilutibacter maris.
